# RNA biosynthesis > RNA polymerase II-dependent transcription > transcription initiation > TFIIf basal transcription factor heterodimer > subunit beta

Organism: Zea mays
Source: MapMan bin assignment (PLAZA 5.0)

Genes assigned to this bin (2):
- LOC100216909 (Transcription initiation factor IIF beta subunit)
- LOC100283439 (uncharacterized LOC100283439)

Identifier: 15.3.3.4.2
Parent bin: RNA biosynthesis > RNA polymerase II-dependent transcription > transcription initiation > TFIIf basal transcription factor heterodimer
